# ErbB signaling pathway - Oncorhynchus kisutch (coho salmon)
KEGG pathway oki04012
Organism: Oncorhynchus kisutch (coho salmon) (Eukaryotes > Animals > Fishes > other Teleostei)
Derived from the reference map by orthology, which does not show that the pathway is active here.
Class: Environmental Information Processing > Signal transduction

Interactions and regulation (reference wiring, genes placed by orthology):
Key: -> activation, -| inhibition, => induced expression, =| repressed expression, --- binding, -+- dissociation, ..> indirect effect, -/- lost interaction, ... state change.
egf -> the complex of 109871972 [EGFR] group (109871972 [EGFR], 109874573 [EGFR], 109899305 [EGFR], 109909822 [EGFR]) + 109871972 [EGFR] group; 109871972 [EGFR] group
109871972 [EGFR] group -> plcg1/plcg2/109882317 [PLCG1]; 109868123 [CRK] group (109868123 [CRK], 109872966 [CRK], 109873675 [CRK], 109892155 [CRK], 109905503 [CRK], 109908949 [CRK]); shc3/109897869 [SHC2] (phosphorylation)
109871972 [EGFR] group -> 109869522 [SRC] group (109869522 [SRC], 109890307 [SRC], 109891185 [SRC], 109908261 [SRC]); grb2a group (grb2a, 109888563 [GRB2], 109893524 [GRB2], 109898661 [GRB2])
plcg1/plcg2/109882317 [PLCG1] is linked to camk2b2 group (camk2b2, camk2a, camk2b1, 109865346 [CAMK2], 109870156 [CAMK2], 109872573 [CAMK2], 109873539 [CAMK2], 109885455 [CAMK2], 109889919 [CAMK2], 109897118 [CAMK2], 109899710 [CAMK2], 109906605 [CAMK2], 116352972 [CAMK2]) via D-myo-Inositol 1,4,5-trisphosphate
plcg1/plcg2/109882317 [PLCG1] is linked to prkcab group (prkcab, 109865703 [PRKCA], 109876162 [PRKCA], 109889555 [PRKCA], 116366449 [PRKCB], 109886787 [PRKCG]) via Diacylglycerol
109869522 [SRC] group -> ptk2ab group (ptk2ab, ptk2aa, 109884792 [PTK2], 109908430 [PTK2]) (phosphorylation)
109868123 [CRK] group -> 109873830 [ABL1] group (109873830 [ABL1], 109879859 [ABL1], 109897949 [ABL2], 109902628 [ABL2])
shc3/109897869 [SHC2] -> grb2a group
grb2a group -> sos2 group (sos2, 109875516 [SOS], 109884630 [SOS], 109890321 [SOS])
sos2 group -> kras group (kras, 109867777 [HRAS], 109889479 [HRAS], zgc:55558, 109889513 [KRAS])
kras group -> raf1a group (raf1a, araf, 109886565 [BRAF], 116366651 [BRAF], 109869276 [RAF1], 109896112 [ARAF])
raf1a group -> map2k1 group (map2k1, map2k2b, map2k2a, 109872320 [MAP2K2], 109897850 [MAP2K2]) (phosphorylation)
map2k1 group -> 109881705 [ERK] group (109881705 [ERK], 109882760 [ERK], 109893105 [ERK], 109898211 [ERK]) (phosphorylation)
109881705 [ERK] group -> mych group (mych, 109874940 [MYC], 109890756 [MYC], 109899466 [MYC], 109908800 [MYC]); elk1 (phosphorylation)
grb2a group -> 109880426 [GAB1]
109880426 [GAB1] -> pik3ca group (pik3ca, pik3cd, pik3r1, 109871673 [PIK3CA_B_D], 109874860 [PIK3CA_B_D], zgc:158659, 109904887 [PIK3CA_B_D], 109909476 [PIK3CA_B_D], 109872010 [PIK3R1_2_3], 109872194 [PIK3R1_2_3], 109874091 [PIK3R1_2_3], 109874483 [PIK3R1_2_3], 109874924 [PIK3R1_2_3], 109879398 [PIK3R1_2_3], 109884450 [PIK3R1_2_3], 109889124 [PIK3R1_2_3], 109898154 [PIK3R1_2_3], 109902379 [PIK3R1_2_3], 116376685 [PIK3R1_2_3])
pik3ca group is linked to akt3a group (akt3a, akt2, 109865689 [AKT], 109866261 [AKT], 109872584 [AKT], 109876052 [AKT], 109878741 [AKT], 109889623 [AKT], 109894542 [AKT], 109900814 [AKT], 109903998 [AKT]) via Phosphatidylinositol-3,4,5-trisphosphate
akt3a group -> mtor (phosphorylation)
akt3a group -| 109869785 [GSK3B] group (109869785 [GSK3B], 109870679 [GSK3B], 109890683 [GSK3B], 109906776 [GSK3B]); cdkn1bb/109864404 [CDKN1B]/109896833 [CDKN1B]; cdkn1a group (cdkn1a, 109879117 [CDKN1A], 109891106 [CDKN1A], 109896771 [CDKN1A]) (phosphorylation)
mtor -> 109872763 [RPS6KB] group (109872763 [RPS6KB], 109892738 [RPS6KB], 109894183 [RPS6KB], 109901087 [RPS6KB], 109905765 [RPS6KB], 109909176 [RPS6KB]) (phosphorylation)
109871972 [EGFR] group -> plcg1/plcg2/109882317 [PLCG1]; cbl group (cbl, cblb, 109872641 [CBL], 109892805 [CBL], 109908866 [CBL]); 109868123 [CRK] group (phosphorylation)
109871972 [EGFR] group -> 109869522 [SRC] group; grb2a group
109871972 [EGFR] group ..> nck1b/109884889 [NCK1]
nck1b/109884889 [NCK1] -> pak1 group (pak1, 109904826 [PAK1], 109884019 [PAK2], 109884501 [PAK2], 109897923 [PAK2], 109902588 [PAK2], 109873276 [PAK3], 109873993 [PAK3], 109905563 [PAK4], 109909010 [PAK4], 109866423 [PAK5], 109900967 [PAK5], 109893955 [PAK6], 109900524 [PAK6], 109904527 [PAK6])
pak1 group ..> map2k4b group (map2k4b, map2k4, 109865234 [MAP2K4], 109898690 [MAP2K4], 109865775 [MAP2K7], 109888878 [MAP2K7])
map2k4b group -> mapk10 group (mapk10, 109864614 [JNK], 109865387 [JNK], 109870023 [JNK], 109877945 [JNK], 109878717 [JNK], 109889737 [JNK], 109899560 [JNK]) (phosphorylation)
mapk10 group -> elk1 (phosphorylation)
btc -> 109871972 [EGFR] group; erbb4b/109870730 [ERBB4]/109886997 [ERBB4]
erbb4b/109870730 [ERBB4]/109886997 [ERBB4] -> shc3/109897869 [SHC2] (phosphorylation)
erbb4b/109870730 [ERBB4]/109886997 [ERBB4] -> grb2a group; pik3ca group
109882477 [EREG] -> 109871972 [EGFR] group; erbb4b/109870730 [ERBB4]/109886997 [ERBB4]
erbb2 -> shc3/109897869 [SHC2] (phosphorylation)
erbb2 -> grb2a group
nrg1/109874384 [NRG1] -> the complex of 109869292 [ERBB3] group (109869292 [ERBB3], 109878428 [ERBB3], 109891148 [ERBB3], 109895669 [ERBB3]) + 109869292 [ERBB3] group; 109869292 [ERBB3] group; erbb4b/109870730 [ERBB4]/109886997 [ERBB4]
109869292 [ERBB3] group -> pik3ca group
nrg2a/109872824 [NRG2] -> 109869292 [ERBB3] group; erbb4b/109870730 [ERBB4]/109886997 [ERBB4]
the complex of 109869292 [ERBB3] group + erbb2 -> shc3/109897869 [SHC2] (phosphorylation)
the complex of 109869292 [ERBB3] group + erbb2 -> grb2a group
the complex of erbb4b/109870730 [ERBB4]/109886997 [ERBB4] + erbb2 -> shc3/109897869 [SHC2] (phosphorylation)
the complex of erbb4b/109870730 [ERBB4]/109886997 [ERBB4] + erbb2 -> grb2a group; pik3ca group

Genes:
109871673: phosphatidylinositol 4,5-bisphosphate 3-kinase catalytic subunit alpha isoform-like [K00922; EC 2.7.1.153]
109874860: phosphatidylinositol 4,5-bisphosphate 3-kinase catalytic subunit alpha isoform [K00922; EC 2.7.1.153]
zgc:158659 (109878486): LOW QUALITY PROTEIN: phosphatidylinositol 4,5-bisphosphate 3-kinase catalytic subunit alpha isoform [K00922; EC 2.7.1.153]
pik3ca (109902648): phosphatidylinositol 4,5-bisphosphate 3-kinase catalytic subunit alpha isoform isoform X1 [K00922; EC 2.7.1.153]
109904887: phosphatidylinositol 4,5-bisphosphate 3-kinase catalytic subunit beta isoform-like [K00922; EC 2.7.1.153]
pik3cd (109908041): phosphatidylinositol 4,5-bisphosphate 3-kinase catalytic subunit delta isoform isoform X1 [K00922; EC 2.7.1.153]
109909476: phosphatidylinositol 4,5-bisphosphate 3-kinase catalytic subunit beta isoform [K00922; EC 2.7.1.153]
109882317: 1-phosphatidylinositol 4,5-bisphosphate phosphodiesterase gamma-1-like [K01116; EC 3.1.4.11]
plcg1 (109884808): 1-phosphatidylinositol 4,5-bisphosphate phosphodiesterase gamma-1 isoform X1 [K01116; EC 3.1.4.11]
pik3r1 (109868638): phosphatidylinositol 3-kinase regulatory subunit alpha isoform X1 [K02649]
109872010: phosphatidylinositol 3-kinase regulatory subunit gamma [K02649]
109872194: phosphatidylinositol 3-kinase regulatory subunit gamma-like [K02649]
109874091: phosphatidylinositol 3-kinase regulatory subunit alpha-like isoform X5 [K02649]
109874483: phosphatidylinositol 3-kinase regulatory subunit gamma [K02649]
109874924: phosphatidylinositol 3-kinase regulatory subunit gamma [K02649]
109879398: phosphatidylinositol 3-kinase regulatory subunit gamma-like isoform X1 [K02649]
109884450: phosphatidylinositol 3-kinase regulatory subunit alpha [K02649]
109889124: phosphatidylinositol 3-kinase regulatory subunit gamma [K02649]
109898154: phosphatidylinositol 3-kinase regulatory subunit gamma isoform X1 [K02649]
109902379: phosphatidylinositol 3-kinase regulatory subunit gamma [K02649]
116376685: phosphatidylinositol 3-kinase regulatory subunit alpha-like [K02649]
109865703: protein kinase C alpha type-like [K02677; EC 2.7.11.13]
109876162: protein kinase C alpha type-like isoform X1 [K02677; EC 2.7.11.13]
109889555: protein kinase C alpha type isoform X1 [K02677; EC 2.7.11.13]
prkcab (116359989): protein kinase C alpha type-like isoform X1 [K02677; EC 2.7.11.13]
109867777: GTPase HRas isoform X2 [K02833]
109889479: GTPase HRas-like [K02833]
109869785: glycogen synthase kinase-3 beta isoform X1 [K03083; EC 2.7.11.26]
109870679: glycogen synthase kinase-3 beta-like isoform X1 [K03083; EC 2.7.11.26]
109890683: glycogen synthase kinase-3 beta isoform X2 [K03083; EC 2.7.11.26]
109906776: glycogen synthase kinase-3 beta-like isoform X1 [K03083; EC 2.7.11.26]
109875516: son of sevenless homolog 1-like isoform X1 [K03099]
109884630: LOW QUALITY PROTEIN: son of sevenless homolog 2-like [K03099]
109890321: son of sevenless homolog 1 isoform X1 [K03099]
sos2 (109904630): son of sevenless homolog 2 isoform X1 [K03099]
egf (109904732): pro-epidermal growth factor [K04357]
109871972: epidermal growth factor receptor-like isoform X1 [K04361; EC 2.7.10.1]
109874573: epidermal growth factor receptor-like [K04361; EC 2.7.10.1]
109899305: melanoma receptor tyrosine-protein kinase [K04361; EC 2.7.10.1]
109909822: melanoma receptor tyrosine-protein kinase [K04361; EC 2.7.10.1]
grb2a (109865803): growth factor receptor-bound protein 2-like [K04364]
109888563: growth factor receptor-bound protein 2-like [K04364]
109893524: growth factor receptor-bound protein 2 [K04364]
109898661: growth factor receptor-bound protein 2 isoform X1 [K04364]
109886565: serine/threonine-protein kinase B-raf isoform X1 [K04365; EC 2.7.11.1]
116366651: serine/threonine-protein kinase B-raf-like isoform X1 [K04365; EC 2.7.11.1]
109869276: RAF proto-oncogene serine/threonine-protein kinase [K04366; EC 2.7.11.1]
raf1a (109907765): RAF proto-oncogene serine/threonine-protein kinase isoform X1 [K04366; EC 2.7.11.1]
map2k1 (109883542): dual specificity mitogen-activated protein kinase kinase 1 [K04368; EC 2.7.12.2]
109872320: dual specificity mitogen-activated protein kinase kinase 2 isoform X2 [K04369; EC 2.7.12.2]
map2k2b (109874662): dual specificity mitogen-activated protein kinase kinase 2-like [K04369; EC 2.7.12.2]
109897850: dual specificity mitogen-activated protein kinase kinase 2-like [K04369; EC 2.7.12.2]
map2k2a (109902503): dual specificity mitogen-activated protein kinase kinase 2 isoform X1 [K04369; EC 2.7.12.2]
109881705: mitogen-activated protein kinase 1 isoform X1 [K04371; EC 2.7.11.24]
109882760: mitogen-activated protein kinase 1-like isoform X1 [K04371; EC 2.7.11.24]
109893105: mitogen-activated protein kinase 1-like [K04371; EC 2.7.11.24]
109898211: mitogen-activated protein kinase 1 [K04371; EC 2.7.11.24]
elk1 (109869137): ETS domain-containing protein Elk-1 [K04375]
109874940: Myc proto-oncogene protein [K04377]
109890756: Myc proto-oncogene protein [K04377]
mych (109891040): Myc proto-oncogene protein [K04377]
109899466: Myc proto-oncogene protein [K04377]
109908800: Myc proto-oncogene protein [K04377]
109904826: serine/threonine-protein kinase PAK 1 [K04409; EC 2.7.11.1]
pak1 (109909099): serine/threonine-protein kinase PAK 1 isoform X1 [K04409; EC 2.7.11.1]
109884019: serine/threonine-protein kinase PAK 2-like isoform X1 [K04410; EC 2.7.11.1]
109884501: serine/threonine-protein kinase PAK 2-like [K04410; EC 2.7.11.1]
109897923: serine/threonine-protein kinase PAK 2 isoform X1 [K04410; EC 2.7.11.1]
109902588: serine/threonine-protein kinase PAK 2 isoform X1 [K04410; EC 2.7.11.1]
109865234: dual specificity mitogen-activated protein kinase kinase 4-like [K04430; EC 2.7.12.2]
map2k4b (109870111): dual specificity mitogen-activated protein kinase kinase 4 isoform X1 [K04430; EC 2.7.12.2]
map2k4 (109879644): dual specificity mitogen-activated protein kinase kinase 4 isoform X1 [K04430; EC 2.7.12.2]
109898690: dual specificity mitogen-activated protein kinase kinase 4-like isoform X2 [K04430; EC 2.7.12.2]
109865775: dual specificity mitogen-activated protein kinase kinase 7-like isoform X1 [K04431; EC 2.7.12.2]
109888878: dual specificity mitogen-activated protein kinase kinase 7-like isoform X1 [K04431; EC 2.7.12.2]
109868123: crk-like protein isoform X1 [K04438]
109872966: adapter molecule crk-like [K04438]
109873675: crk-like protein [K04438]
109892155: adapter molecule crk [K04438]
109905503: adapter molecule crk-like [K04438]
109908949: adapter molecule crk-like [K04438]
109864614: mitogen-activated protein kinase 9 isoform X1 [K04440; EC 2.7.11.24]
109865387: mitogen-activated protein kinase 8-like isoform X1 [K04440; EC 2.7.11.24]
109870023: mitogen-activated protein kinase 8 isoform X1 [K04440; EC 2.7.11.24]
109877945: mitogen-activated protein kinase 10 isoform X1 [K04440; EC 2.7.11.24]
109878717: mitogen-activated protein kinase 9 [K04440; EC 2.7.11.24]
109889737: mitogen-activated protein kinase 8-like isoform X1 [K04440; EC 2.7.11.24]
mapk10 (109892306): mitogen-activated protein kinase 10-like isoform X10 [K04440; EC 2.7.11.24]
109899560: mitogen-activated protein kinase 8 isoform X2 [K04440; EC 2.7.11.24]
109865689: RAC-gamma serine/threonine-protein kinase [K04456; EC 2.7.11.1]
109866261: RAC-alpha serine/threonine-protein kinase isoform X1 [K04456; EC 2.7.11.1]
akt3a (109870198): RAC-gamma serine/threonine-protein kinase [K04456; EC 2.7.11.1]
109872584: RAC-beta serine/threonine-protein kinase [K04456; EC 2.7.11.1]
109876052: RAC-beta serine/threonine-protein kinase [K04456; EC 2.7.11.1]
109878741: RAC-beta serine/threonine-protein kinase [K04456; EC 2.7.11.1]
109889623: RAC-gamma serine/threonine-protein kinase-like [K04456; EC 2.7.11.1]
109894542: RAC-alpha serine/threonine-protein kinase [K04456; EC 2.7.11.1]
109900814: RAC-alpha serine/threonine-protein kinase isoform X1 [K04456; EC 2.7.11.1]
109903998: RAC-alpha serine/threonine-protein kinase isoform X1 [K04456; EC 2.7.11.1]
akt2 (109905880): RAC-beta serine/threonine-protein kinase [K04456; EC 2.7.11.1]
109865346: calcium/calmodulin-dependent protein kinase type II subunit gamma isoform X1 [K04515; EC 2.7.11.17]
camk2b2 (109868253): calcium/calmodulin-dependent protein kinase type II subunit beta-like isoform X2 [K04515; EC 2.7.11.17]
109870156: calcium/calmodulin-dependent protein kinase type II subunit gamma isoform X1 [K04515; EC 2.7.11.17]
109872573: calcium/calmodulin-dependent protein kinase type II subunit alpha isoform X1 [K04515; EC 2.7.11.17]
109873539: calcium/calmodulin-dependent protein kinase type II subunit beta-like isoform X1 [K04515; EC 2.7.11.17]
camk2a (109874372): calcium/calmodulin-dependent protein kinase type II subunit alpha-like isoform X1 [K04515; EC 2.7.11.17]
camk2b1 (109883794): calcium/calmodulin-dependent protein kinase type II subunit beta isoform X1 [K04515; EC 2.7.11.17]
109885455: calcium/calmodulin-dependent protein kinase type II delta 2 chain-like [K04515; EC 2.7.11.17]
109889919: calcium/calmodulin-dependent protein kinase type II subunit gamma isoform X1 [K04515; EC 2.7.11.17]
109897118: calcium/calmodulin-dependent protein kinase type II delta 1 chain isoform X2 [K04515; EC 2.7.11.17]
109899710: calcium/calmodulin-dependent protein kinase type II subunit gamma-like isoform X1 [K04515; EC 2.7.11.17]
109906605: calcium/calmodulin-dependent protein kinase type II delta 1 chain isoform X1 [K04515; EC 2.7.11.17]
116352972: calcium/calmodulin-dependent protein kinase type II delta 2 chain-like [K04515; EC 2.7.11.17]
109872763: ribosomal protein S6 kinase beta-1 [K04688; EC 2.7.11.1]
109892738: ribosomal protein S6 kinase beta-1 isoform X1 [K04688; EC 2.7.11.1]
109894183: ribosomal protein S6 kinase beta-2 isoform X1 [K04688; EC 2.7.11.1]
109901087: ribosomal protein S6 kinase beta-2-like isoform X2 [K04688; EC 2.7.11.1]
109905765: ribosomal protein S6 kinase beta-1-like isoform X1 [K04688; EC 2.7.11.1]
109909176: ribosomal protein S6 kinase beta-1 isoform X1 [K04688; EC 2.7.11.1]
109872641: E3 ubiquitin-protein ligase CBL-like [K04707; EC 2.3.2.27]
109892805: E3 ubiquitin-protein ligase CBL [K04707; EC 2.3.2.27]
cbl (109905383): E3 ubiquitin-protein ligase CBL [K04707; EC 2.3.2.27]
109908866: E3 ubiquitin-protein ligase CBL [K04707; EC 2.3.2.27]
erbb2 (109865589): receptor tyrosine-protein kinase erbB-2 [K05083; EC 2.7.10.1]
109869292: receptor tyrosine-protein kinase erbB-3-like isoform X1 [K05084; EC 2.7.10.1]
109878428: receptor tyrosine-protein kinase erbB-3-like isoform X1 [K05084; EC 2.7.10.1]
109891148: receptor tyrosine-protein kinase erbB-3-like [K05084; EC 2.7.10.1]
109895669: receptor tyrosine-protein kinase erbB-3 isoform X1 [K05084; EC 2.7.10.1]
109870730: LOW QUALITY PROTEIN: receptor tyrosine-protein kinase erbB-4-like [K05085; EC 2.7.10.1]
erbb4b (109880453): receptor tyrosine-protein kinase erbB-4-like isoform X1 [K05085; EC 2.7.10.1]
109886997: LOW QUALITY PROTEIN: receptor tyrosine-protein kinase erbB-4-like [K05085; EC 2.7.10.1]
nrg1 (109868564): neuregulin 1 [K05455]
109874384: neuregulin 1 [K05455]
109872824: pro-neuregulin-2, membrane-bound isoform-like isoform X2 [K05456]
nrg2a (109886147): pro-neuregulin-2, membrane-bound isoform-like isoform X1 [K05456]
109869522: proto-oncogene tyrosine-protein kinase Src-like isoform X2 [K05704; EC 2.7.10.2]
109890307: proto-oncogene tyrosine-protein kinase Src-like isoform X2 [K05704; EC 2.7.10.2]
109891185: proto-oncogene tyrosine-protein kinase Src isoform X1 [K05704; EC 2.7.10.2]
109908261: proto-oncogene tyrosine-protein kinase Src isoform X1 [K05704; EC 2.7.10.2]
ptk2ab (109884790): focal adhesion kinase 1-like isoform X1 [K05725; EC 2.7.10.2]
109884792: focal adhesion kinase 1-like isoform X1 [K05725; EC 2.7.10.2]
ptk2aa (109903421): focal adhesion kinase 1 isoform X1 [K05725; EC 2.7.10.2]
109908430: focal adhesion kinase 1-like isoform X1 [K05725; EC 2.7.10.2]
109873276: serine/threonine-protein kinase PAK 3-like [K05733; EC 2.7.11.1]
109873993: serine/threonine-protein kinase PAK 3 isoform X2 [K05733; EC 2.7.11.1]
109905563: serine/threonine-protein kinase PAK 4 [K05734; EC 2.7.11.1]
109909010: serine/threonine-protein kinase PAK 4-like [K05734; EC 2.7.11.1]
109893955: serine/threonine-protein kinase PAK 6-like [K05735; EC 2.7.11.1]
109900524: serine/threonine-protein kinase PAK 6 [K05735; EC 2.7.11.1]
109904527: serine/threonine-protein kinase PAK 6 [K05735; EC 2.7.11.1]
109866423: serine/threonine-protein kinase PAK 5-like isoform X1 [K05736; EC 2.7.11.1]
109900967: serine/threonine-protein kinase PAK 5 isoform X1 [K05736; EC 2.7.11.1]
plcg2 (109889294): 1-phosphatidylinositol 4,5-bisphosphate phosphodiesterase gamma-2 [K05859; EC 3.1.4.11]
109873830: tyrosine-protein kinase ABL1-like isoform X1 [K06619; EC 2.7.10.2]
109879859: tyrosine-protein kinase ABL1 isoform X1 [K06619; EC 2.7.10.2]
109864404: cyclin-dependent kinase inhibitor 1B [K06624]
cdkn1bb (109867294): cyclin-dependent kinase inhibitor 1B [K06624]
109896833: cyclin-dependent kinase inhibitor 1B [K06624]
109879117: cyclin-dependent kinase inhibitor 1A [K06625]
109891106: cyclin-dependent kinase inhibitor 1A [K06625]
cdkn1a (109895960): cyclin-dependent kinase inhibitor 1A [K06625]
109896771: cyclin-dependent kinase inhibitor 1A [K06625]
mtor (109907906): serine/threonine-protein kinase mTOR isoform X1 [K07203; EC 2.7.11.1]
nck1b (109877911): NCK adaptor protein 1 [K07365]
109884889: NCK adaptor protein 1 [K07365]
kras (109867582): GTPase KRas isoform X2 [K07827]
zgc:55558 (109877667): GTPase HRas-like [K07827]
109889513: GTPase KRas isoform X1 [K07827]
araf (109882485): serine/threonine-protein kinase A-Raf-like [K08845; EC 2.7.11.1]
109896112: serine/threonine-protein kinase A-Raf-like isoform X1 [K08845; EC 2.7.11.1]
109897949: tyrosine-protein kinase ABL2 isoform X1 [K08887; EC 2.7.10.2]
109902628: tyrosine-protein kinase ABL2 isoform X1 [K08887; EC 2.7.10.2]
109880426: GRB2-associated-binding protein 1 isoform X1 [K09593]
btc (109868019): betacellulin [K09783]
109882477: epiregulin [K09784]
109897869: SHC-transforming protein 2 isoform X1 [K17447]
shc3 (109893621): SHC-transforming protein 3 [K17448]
116366449: protein kinase C beta type [K19662; EC 2.7.11.13]
109886787: protein kinase C beta type-like [K19663; EC 2.7.11.13]
cblb (109864425): E3 ubiquitin-protein ligase CBL-B isoform X1 [K22517; EC 2.3.2.27]
